Carnitine O-palmitoyltransferase 1 (Choline O-acetyltransferase, ChAT, UniProt Q9VE41)

Organism: Drosophila melanogaster
EC: 2.3.1.6
Copies in the complex: 6

Function
Catalyzes the reversible synthesis of acetylcholine (ACh) from acetyl CoA and choline at cholinergic synapses.

Reactions catalysed
Palmityl-CoA + L-Carnitine <=> L-Palmitoylcarnitine + Coenzyme A
Stearoyl-CoA + L-Carnitine <=> Stearoylcarnitine + Coenzyme A